Polypeptide chain elongation in Emergomyces pasteurianus Ep9510

Class: Protein biosynthesis. Proteins placed by automatic annotation (unreviewed entries).

Member. Genes: AJ78_05679 (A0A1J9QD96)
  ATP + H2O = ADP + phosphate + H(+) [RHEA:13065]
Other members. Genes: MEF1 (AJ78_00125, A0A1J9QIA8)
